# Secondary metabolism > phenolics > p-coumaroyl-CoA biosynthesis

Organism: Citrus clementina
Source: MapMan bin assignment (PLAZA 5.0)

Secondary metabolism > phenolics > p-coumaroyl-CoA biosynthesis > phenylalanine ammonia lyase activity (12):
LOC18051924, LOC18036905, LOC18034906, LOC18055179, LOC18043571, LOC18038722, LOC18045747, LOC18051180, LOC18038827, LOC18050202, LOC18039341, LOC18033836

Secondary metabolism > phenolics > p-coumaroyl-CoA biosynthesis > cinnamate 4-hydroxylase (C4H) (1):
LOC18040645

Secondary metabolism > phenolics > p-coumaroyl-CoA biosynthesis > p-coumarate:CoA ligase (4CL) (3):
- LOC18036308 (4-coumarate--CoA ligase 1)
- LOC18054131 (4-coumarate--CoA ligase 2)
- LOC18050151 (4-coumarate--CoA ligase 2)

Identifier: 9.2.1
Parent bin: Secondary metabolism > phenolics
Child terms with annotated genes: Secondary metabolism > phenolics > p-coumaroyl-CoA biosynthesis > phenylalanine ammonia lyase activity (12); Secondary metabolism > phenolics > p-coumaroyl-CoA biosynthesis > cinnamate 4-hydroxylase (C4H) (1); Secondary metabolism > phenolics > p-coumaroyl-CoA biosynthesis > p-coumarate:CoA ligase (4CL) (3)
